# DNA damage response > nucleotide excision repair (NER) > XPF-ERCC1 DNA repair endonuclease complex > endonuclease component XPF

Organism: Musa acuminata
Source: MapMan bin assignment (PLAZA 5.0)

Genes assigned to this bin (1):
- Ma03_g05410

Identifier: 14.6.4.1
Parent bin: DNA damage response > nucleotide excision repair (NER) > XPF-ERCC1 DNA repair endonuclease complex
